Phytohormone action > abscisic acid > perception and signalling > signal transducer (KEG)
Glycine max, MapMan bin assignment (PLAZA 5.0)

Identifier: 11.1.2.4
Parent bin: Phytohormone action > abscisic acid > perception and signalling

Genes assigned to this bin (4):
- LOC100792935 (E3 ubiquitin-protein ligase KEG)
- LOC100782956 (E3 ubiquitin-protein ligase KEG)
- LOC100783181 (E3 ubiquitin-protein ligase KEG)
- LOC100777576 (E3 ubiquitin-protein ligase KEG)
